Organism: Anditalea andensis. Proteins placed by automatic annotation (unreviewed entries).

Sub-pathway: sn-glycerol 3-phosphate from glycerol
Step 1 of 1: glycerol kinase (EC 2.7.1.30). Genes: glpK (EL17_03175, A0A074LLH2)
  glycerol + ATP = sn-glycerol 3-phosphate + ADP + H(+) [RHEA:21644]

Pathway: glycerol degradation via glycerol kinase pathway (polyol metabolism) in Anditalea andensis.
